Organism: Candidatus Purcelliella pentastirinorum. Proteins placed by automatic annotation (unreviewed entries).

Sub-pathway: 5-amino-1-(5-phospho-D-ribosyl)imidazole-4-carboxamide from 5-amino-1-(5-phospho-D-ribosyl)imidazole-4-carboxylate
Step 2 of 2: adenylosuccinate lyase (EC 4.3.2.2). Genes: C9I82_249 (A0A346DZR0)
  N(6)-(1,2-dicarboxyethyl)-AMP = fumarate + AMP [RHEA:16853]
  (2S)-2-[5-amino-1-(5-phospho-beta-D-ribosyl)imidazole-4-carboxamido]succinate = 5-amino-1-(5-phospho-beta-D-ribosyl)imidazole-4-carboxamide + fumarate [RHEA:23920]

Pathway: IMP biosynthesis via de novo pathway (purine metabolism) in Candidatus Purcelliella pentastirinorum.
